Enzyme classification > EC_5 isomerases > EC_5.3 intramolecular oxidoreductase
Chenopodium quinoa, MapMan bin assignment (PLAZA 5.0)

Identifier: 50.5.3
Parent bin: Enzyme classification > EC_5 isomerases

Genes assigned to this bin (4):
AUR62010098, LOC110721086, AUR62013094, AUR62039990
